AMT1-3
Organism: Oryza sativa Japonica Group
Protein name: Ammonium transporter 1 member 3

Ligands in cell-cell communication lists:
1. Os06g0104300: listed by PlantPhoneDB; from orthologs
2. Os08g0318500: listed by PlantPhoneDB; from orthologs